L-histidine degradation into L-glutamate in Pandoraea iniqua

Class: Amino-acid degradation. Proteins placed by automatic annotation (unreviewed entries).

Sub-pathway: N-formimidoyl-L-glutamate from L-histidine
Step 1 of 3: histidine ammonia-lyase (EC 4.3.1.3). Genes: hutH (PIN31115_03673, A0A5E4X6P6)
  L-histidine = trans-urocanate + NH4(+) [RHEA:21232]
Step 2 of 3: urocanate hydratase (EC 4.2.1.49). Genes: PIN31115_01732 (A0A5E4U0S5), hutU (PIN31115_03674, A0A5E4X6C0)
  4-imidazolone-5-propanoate = trans-urocanate + H2O [RHEA:13101]
Step 3 of 3: imidazolonepropionase (EC 3.5.2.7). Genes: hutI (PIN31115_03671, A0A5E4X616)
  4-imidazolone-5-propanoate + H2O = N-formimidoyl-L-glutamate [RHEA:23660]

Sub-pathway: L-glutamate from N-formimidoyl-L-glutamate (hydrolase route)
Step 1 of 1: formimidoylglutamase (EC 3.5.3.8). Genes: hutG (PIN31115_03670, A0A5E4X630), hutG (PIN31115_03363, A0A5E4YDK8)
  N-formimidoyl-L-glutamate + H2O = formamide + L-glutamate [RHEA:22492]
